Pathway: alpha-Linolenic acid metabolism - Crenobacter cavernae
KEGG pathway ccah00592
Organism: Crenobacter cavernae (Prokaryotes > Bacteria > Betaproteobacteria > Crenobacter)
The steps and any description are KEGG's general ones. This genome's genes are matched to them by orthology.
Class: Metabolism > Lipid metabolism

[Reactions]
- 3-Oxo-OPC8-CoA => OPC6-CoA. OPC6-CoA + Acetyl-CoA <=> CoA + 3-Oxo-OPC8-CoA (R07891, EC 2.3.1.16). Catalysed by acetyl-CoA acyltransferase: DWG20_11655.
- 3-Oxo-OPC6-CoA => OPC4-CoA. OPC4-CoA + Acetyl-CoA <=> CoA + 3-Oxo-OPC6-CoA (R07895, EC 2.3.1.16). Catalysed by acetyl-CoA acyltransferase: DWG20_11655.
- 3-Oxo-OPC4-CoA => (+)-7-Isojasmonic acid CoA. (+)-7-Isojasmonic acid CoA + Acetyl-CoA <=> CoA + 3-Oxo-OPC4-CoA (R07899, EC 2.3.1.16). Catalysed by acetyl-CoA acyltransferase: DWG20_11655.
- Phosphatidylcholine => (9Z,12Z,15Z)-Octadecatrienoic acid. Phosphatidylcholine + H2O <=> 1-Acyl-sn-glycero-3-phosphocholine + (9Z,12Z,15Z)-Octadecatrienoic acid (R07859, EC 3.1.1.4). Catalysed by phospholipase A1/A2: DWG20_01990.
- Phosphatidylcholine => (9Z,12Z,15Z)-Octadecatrienoic acid. Phosphatidylcholine + H2O <=> 2-Acyl-sn-glycero-3-phosphocholine + (9Z,12Z,15Z)-Octadecatrienoic acid (R07860, EC 3.1.1.32). Catalysed by phospholipase A1/A2: DWG20_01990.
